triosephosphate isomerase deficiency pathway
Sus scrofa, Rat Genome Database Pathway Ontology annotations

The rare autosomal recessive condition is caused by mutations in the triosephosphate isomerase enzyme involved in glycolysis/gluconeogenesis metabolic pathways.

Identifier: PW:0001628
Parent terms: is a inborn error of carbohydrate metabolism pathway
Evidence codes: ISO sequence orthology

Genes annotated directly: ISO from SMPDB (21):
BPGM, ENO1, FBP1, G6PC1, GALM, GAPDH, GPI, HK2, LOC146404448, MDH2, MPC1, PANK1, PC, PCK1, PGAM1, PGAM2, PGM1, SLC25A11, SLC2A2, SLC37A4, TPI1
